Malonyl-CoA biosynthesis in Mesobacillus zeae

Class: Lipid metabolism. Proteins placed by automatic annotation (unreviewed entries).

Sub-pathway: malonyl-CoA from acetyl-CoA
Step 1 of 1: biotin carboxylase (EC 6.3.4.14). Genes: accC (D1970_15035, A0A398B2N8)
  N(6)-biotinyl-L-lysyl-[protein] + hydrogencarbonate + ATP = N(6)-carboxybiotinyl-L-lysyl-[protein] + ADP + phosphate + H(+) [RHEA:13501]
Step 1 of 1: acetyl-CoA carboxytransferase (EC 2.1.3.15). Genes: accA (D1970_16725, A0A398B052), accD (D1970_16720, A0A398B0C5)
  N(6)-carboxybiotinyl-L-lysyl-[protein] + acetyl-CoA = N(6)-biotinyl-L-lysyl-[protein] + malonyl-CoA [RHEA:54728]
